Organism: Rhizobium pisi. Proteins placed by automatic annotation (unreviewed entries).

Member: L-rhamnose mutarotase (EC 5.1.3.32). Genes: rhaM (FHS26_005209, A0A3R9C1E3)
  alpha-L-rhamnose = beta-L-rhamnose [RHEA:25584]

Pathway: L-rhamnose metabolism (carbohydrate metabolism) in Rhizobium pisi.
